Organism: Legionella steelei. Proteins placed by automatic annotation (unreviewed entries).

Other members. Genes: Lste_2072 (A0A0W0ZIQ5)

Pathway: isopentenyl diphosphate biosynthesis via mevalonate pathway (isoprenoid biosynthesis) in Legionella steelei.
